AMP biosynthesis via salvage pathway in Sulfitobacter alexandrii

Class: Purine metabolism. Proteins placed by automatic annotation (unreviewed entries).

Sub-pathway: AMP from ADP
Step 1 of 1: adenylate kinase (EC 2.7.4.3). Genes: adk (BOO69_02105, A0A1J0WDF6)
  AMP + ATP = 2 ADP [RHEA:12973]

Sub-pathway: AMP from adenine
Step 1 of 1: adenine phosphoribosyltransferase (EC 2.4.2.7). Genes: apt (BOO69_12780, A0A1J0WIL7)
  AMP + diphosphate = 5-phospho-alpha-D-ribose 1-diphosphate + adenine [RHEA:16609]
